Cytoskeleton in muscle cells - Malassezia vespertilionis
KEGG pathway mves04820
Organism: Malassezia vespertilionis (Eukaryotes > Fungi > Basidiomycetes > Malasseziomycetes)
Derived from the reference map by orthology, which does not show that the pathway is active here.
Only part of this genome's gene assignments is listed here.
Class: Cellular Processes > Cell motility

[Genes]
MYO1_1 (80900440): myosin heavy chain 9/10/11/14 [K10352]
CAP2 (80901991): F-actin-capping protein subunit beta [K10365]
